Organism: Daucus carota
Source: MapMan bin assignment (PLAZA 5.0)

Genes assigned to this bin (1):
- DCAR_014013

MapMan bin: Chromatin organisation > post-translational histone modification > PRC1 bifunctional histone ubiquitination and methylation reader complex > core components > LHP1-regulatory component ELP1
Identifier: 12.3.6.1.5
Parent bin: Chromatin organisation > post-translational histone modification > PRC1 bifunctional histone ubiquitination and methylation reader complex > core components
